Pathway: Acarbose and validamycin biosynthesis - Microcella alkaliphila
KEGG pathway malk00525
Organism: Microcella alkaliphila (Prokaryotes > Bacteria > Actinomycetota > Microcella)
Derived from the reference map by orthology, which does not show that the pathway is active here.
Class: Metabolism > Biosynthesis of other secondary metabolites

## Reactions
D-Glucose 1-phosphate => dTDP-glucose. dTTP + D-Glucose 1-phosphate <=> Diphosphate + dTDP-glucose (R02328, EC 2.7.7.24). Catalysed by glucose-1-phosphate thymidylyltransferase: MalAC0309_2286.
dTDP-glucose => dTDP-4-oxo-6-deoxy-D-glucose. dTDP-glucose <=> dTDP-4-oxo-6-deoxy-D-glucose + H2O (R06513, EC 4.2.1.46). Catalysed by dTDP-glucose 4,6-dehydratase: rfbB (MalAC0309_2296).

## Compounds on the reference map, across all species
D-Glucose 1-phosphate; dTDP-glucose; dTDP-4-amino-4,6-dideoxy-D-glucose; Acarbose; dTDP-4-oxo-6-deoxy-D-glucose; Validamycin A; 2-epi-5-epi-Valiolone; 2-epi-5-epi-Valiolone 7-phosphate; 5-epi-Valiolone 7-phosphate; 5-epi-Valiolone; 2-Keto-5-epi-valiolone; Valienone; Valienone 7-phosphate; Salbostatin; Cetoniacytone A; Validoxylamine A; alpha-D-Sedoheptulopyranose 7-phosphate; Acarbose 7IV-phosphate; 5-epi-Valiolol 7-phosphate; 1-epi-Valienol 7-phosphate; 1,7-Diphospho-1-epi-valienol; NDP-1-epi-valienol 7-phosphate; dTDP-acarviose-7-phosphate; 1-epi-Valienol 1-phosphate; NDP-1-epi-valienol; Salbostatin 6'-phosphate; Validamine 7-phosphate; Validone 7-phosphate; Validoxylamine A 7'-phosphate; 2-Amino-5-epi-valiolone; 2-Aminovalienone; Cetoniacytone B; Validamycin B; Valienol 1-phosphate; GDP-valienol; Valienol 7-phosphate

## Related pathways
Pentose phosphate pathway; Amino sugar and nucleotide sugar metabolism
